One subsystem of 698960.3 (emmamglass/bacterialvaginosis_interactions), a genome-scale metabolic model of Gardnerella greenwoodii 00703Dmash: 3 reactions and 3 genes.
The model file names no subsystems; reactions are grouped by the subsystem or pathway that their identifiers have in BiGG, VMH, KEGG or MetaCyc, so a group may be only a fragment of its pathway.
Gene identifiers with a prefix, such as cthm:CFE_0172, appear to be sequence matches in KEGG and can belong to other species.

1. carbon-monoxide,water:ferredoxin oxidoreductase, EC 1.2.7.4
   Reducedferredoxin + CO2 + 3 H+ ⇌ CO + Oxidizedferredoxin + H2O  (cytosol)
   Genes: cthm:CFE_0172

2. 5,10-methylenetetrahydromethanopterin:glycine hydroxymethyltransferase, EC 2.1.2.-, 2.1.2.1
   H4MPT + L-Serine ⇌ 5,10-Methylenetetrahydromethanopterin + H2O + Glycine  (cytosol)
   Genes: emt:CPZ25_004365

3. Fructose-Bisphosphate Aldolase, Putative, EC 4.1.2.13
   Glycerone-phosphate + Glyceraldehyde3-phosphate ⇌ D-fructose-1,6-bisphosphate  (cytosol)
   Genes: gva:HMPREF0424_0114

Genes: cthm:CFE_0172, emt:CPZ25_004365, gva:HMPREF0424_0114

Subsystem: Methane metabolism